Lipid metabolism > lipid degradation > fatty acid degradation > glyoxylate cycle > peroxisomal NAD-dependent malate dehydrogenase
Digitaria exilis, MapMan bin assignment (PLAZA 5.0)

Identifier: 5.7.3.6.5
Parent bin: Lipid metabolism > lipid degradation > fatty acid degradation > glyoxylate cycle

Genes assigned to this bin (4):
Dexi3A01G0036400, Dexi3B01G0038330, Dexi9A01G0006980, Dexi9B01G0006410
